One subsystem of AGORA2 Corynebacterium ihumii GD7, a genome-scale metabolic model of Corynebacterium ihumii GD7, version 2.01: 9 reactions and 9 genes.

1. 4-amino-5-hydroxymethyl-2-methylpyrimidine synthetase
   5-amino-1-(5-phospho-D-ribosyl)imidazole + Water -> 4-Amino-5-hydroxymethyl-2-methylpyrimidine + glycolaldehyde + 0.5 O2 + hydrogenphosphate  (cytosol)
   Genes: RJ99_RS03610

2. hydroxymethylpyrimidine kinase (ATP), EC 2.7.1.49
   4-Amino-5-hydroxymethyl-2-methylpyrimidine + ATP -> 4-Amino-2-methyl-5-phosphomethylpyrimidine + ADP + proton  (cytosol)
   Genes: RJ99_RS02430

3. phosphomethylpyrimidine kinase, EC 2.7.4.7
   4-Amino-2-methyl-5-phosphomethylpyrimidine + ATP -> 2-Methyl-4-amino-5-hydroxymethylpyrimidine diphosphate + ADP  (cytosol)
   Genes: RJ99_RS02430

4. thiamine-phosphate diphosphorylase, EC 2.5.1.3
   2-Methyl-4-amino-5-hydroxymethylpyrimidine diphosphate + 4-Methyl-5-(2-phosphoethyl)-thiazole + proton -> Diphosphate + Thiamin monophosphate  (cytosol)
   Genes: RJ99_RS03560

5. thiamine-phosphate kinase, EC 2.7.4.16
   ATP + Thiamin monophosphate -> ADP + Thiamine diphosphate  (cytosol)
   Genes: RJ99_RS09145

6. 4-amino-2-methyl-5-phosphomethylpyrimidine synthetase
   5-amino-1-(5-phospho-D-ribosyl)imidazole + Water + Nicotinamide adenine dinucleotide -> 4-Amino-2-methyl-5-phosphomethylpyrimidine + 2 Formate + 3 proton + Nicotinamide adenine dinucleotide - reduced  (cytosol)

7. Glycine oxidase, EC 1.4.3.19
   Glycine + O2 -> Hydrogen peroxide + Iminoglycine  (cytosol)
   Genes: RJ99_RS03555

8. Glycine oxidase, EC 1.4.3.19, 1.4.3.3
   Glycine + Water + O2 -> glyoxylate + Hydrogen peroxide + Ammonium  (cytosol)
   Genes: RJ99_RS03555

9. thiazole phosphate synthesis
   ATP + L-cysteine + 1-deoxy-D-xylulose 5-phosphate + L-tyrosine -> 4-Hydroxy-benzyl alcohol + 4-Methyl-5-(2-phosphoethyl)-thiazole + L-alanine + AMP + Carbon dioxide + Water + proton + Diphosphate  (cytosol)
   Genes: unknown gene and RJ99_RS03540 and RJ99_RS03545 and unknown gene and (RJ99_RS08830 or RJ99_RS01030) and unknown gene

Subsystem: Thiamine metabolism